D-galactose degradation I (Leloir pathway) in Aureococcus anophagefferens
Subsystem of phaeogem Aureococcus anophagefferens, a genome-scale metabolic model of Aureococcus anophagefferens. It holds 4 reactions and 13 genes.

1. D-galactose 1-epimerase (ALDOSE1EPIM-RXN)
   β-D-galactopyranose <=> α-D-galactopyranose  (cytosol)
   Genes: (EGB08713) or (EGB05064) or (EGB04188 and EGB04192)

2. galactokinase (GALACTOKIN-RXN)
   α-D-galactopyranose + ATP <=> H+ + α-D-galactose 1-phosphate + ADP  (cytosol)
   Genes: (EGB10769) or (EGB07425) or (EGB10287)

3. UDPglucose:alpha-D-galactose-1-phosphate uridylyltransferase (GALACTURIDYLYLTRANS-RXN)
   UDP-α-D-glucose + α-D-galactose 1-phosphate <=> UDP-α-D-galactose + α-D-glucopyranose 1-phosphate  (cytosol)
   Genes: EGB10287

4. alpha-D-Glucose 1-phosphate 1,6-phosphomutase (PHOSPHOGLUCMUT-RXN)
   α-D-glucopyranose 1-phosphate <=> D-glucopyranose 6-phosphate  (cytosol)
   Genes: (EGB08720) or (EGB09680) or (EGB05774) or (EGB03482) or (EGB08721) or (EGB08391)

Genes: EGB08713, EGB05064, EGB04188, EGB04192, EGB10769, EGB07425, EGB10287, EGB08720, EGB09680, EGB05774, EGB03482, EGB08721, EGB08391